MapMan bin: External stimuli response > pathogen > effector-triggered immunity (ETI) network > EDS1-PAD4/SAG101 signalling heterodimers
Species: Lactuca sativa
Database: MapMan bin assignment (PLAZA 5.0)
Identifier: 26.9.2.4
Parent bin: External stimuli response > pathogen > effector-triggered immunity (ETI) network
Child terms with annotated genes: External stimuli response > pathogen > effector-triggered immunity (ETI) network > EDS1-PAD4/SAG101 signalling heterodimers > component EDS1 (3); External stimuli response > pathogen > effector-triggered immunity (ETI) network > EDS1-PAD4/SAG101 signalling heterodimers > component PAD4 (1); External stimuli response > pathogen > effector-triggered immunity (ETI) network > EDS1-PAD4/SAG101 signalling heterodimers > component SAG101 (4)

External stimuli response > pathogen > effector-triggered immunity (ETI) network > EDS1-PAD4/SAG101 signalling heterodimers > component EDS1 (3):
Lsat_1_v5_gn_1_11300, Lsat_1_v5_gn_5_18140, Lsat_1_v5_gn_5_18180

External stimuli response > pathogen > effector-triggered immunity (ETI) network > EDS1-PAD4/SAG101 signalling heterodimers > component PAD4 (1):
- Lsat_1_v5_gn_5_82100

External stimuli response > pathogen > effector-triggered immunity (ETI) network > EDS1-PAD4/SAG101 signalling heterodimers > component SAG101 (4):
- Lsat_1_v5_gn_4_180921
- Lsat_1_v5_gn_4_180961
- Lsat_1_v5_gn_4_181061
- Lsat_1_v5_gn_4_180981
